Fatty acid synthesis in Streptomyces griseochromogenes ATCC 14511
Subsystem of EMBL GEMs Streptomyces griseochromogenes ATCC 14511, a genome-scale metabolic model of Streptomyces griseochromogenes ATCC 14511. It holds 3 reactions and 2 genes.
The model file names no subsystems; reactions are grouped by the subsystem or pathway that their identifiers have in BiGG, VMH, KEGG or MetaCyc, so a group may be only a fragment of its pathway.

- Acetyl-CoA + 23 H+ + 8 Malonyl-CoA + 16 NADPH => 8 CO2 + 9 CoA + 7 H2O + 16 NADP+ + Octadecanoate (n-C18:0) in the cytosol. B-ketoacyl synthetase (octadecanoate) (EC 2.3.1.41), encoded by WP_067302312.1 and WP_067314059.1.
- Acetyl-CoA + 22 H+ + 8 Malonyl-CoA + 15 NADPH => 8 CO2 + 9 CoA + 7 H2O + 15 NADP+ + Octadecenoate (n-C18:1) in the cytosol. B-ketoacyl synthetase (n-C18:1), encoded by WP_067302312.1 and WP_067314059.1.
- Acetyl-CoA + 19 H+ + 7 Malonyl-CoA + 13 NADPH => 7 CO2 + 8 CoA + 6 H2O + Hexadecenoate (n-C16:1) + 13 NADP+ in the cytosol. B-ketoacyl synthetase (n-C16:1), encoded by WP_067302312.1 and WP_067314059.1.

Genes: WP_067302312.1, WP_067314059.1